Nucleotide Salvage Pathway in Pontibacter roseus DSM 17521
Subsystem of EMBL GEMs Pontibacter roseus DSM 17521, a genome-scale metabolic model of Pontibacter roseus DSM 17521. It holds 93 reactions and 49 genes.
The model file names no subsystems; reactions are grouped by the subsystem or pathway that their identifiers have in BiGG, VMH, KEGG or MetaCyc, so a group may be only a fragment of its pathway.

1. Adenylate kinase, EC 2.7.4.3
   AMP + ATP ⇌ 2 ADP  (cytosol)
   Genes: WP_026236536.1

2. Adentylate kinase (GTP), EC 2.7.4.4
   AMP + GTP ⇌ ADP + GDP  (cytosol)
   Genes: WP_018476822.1 or WP_026236536.1

3. AMP nucleosidase, EC 3.2.2.4
   AMP + H2O → Adenine + Alpha-D-Ribose 5-phosphate  (cytosol)
   Genes: WP_018478252.1

4. Adenine deaminase, EC 3.5.4.2
   Adenine + H+ + H2O → Hypoxanthine + Ammonium  (cytosol)
   Genes: WP_018478253.1 or WP_018479298.1 or WP_018479406.1

5. Hypoxanthine phosphoribosyltransferase (Hypoxanthine), EC 2.4.2.8
   Hypoxanthine + 5-Phospho-alpha-D-ribose 1-diphosphate → IMP + Diphosphate  (cytosol)
   Genes: WP_018479845.1

6. 5'-nucleotidase (IMP), EC 3.1.3.5
   H2O + IMP → Inosine + Phosphate  (cytosol)
   Genes: WP_018477723.1

7. Purine-nucleoside phosphorylase (Inosine), EC 2.4.2.15
   Inosine + Phosphate ⇌ Hypoxanthine + Alpha-D-Ribose 1-phosphate  (cytosol)
   Genes: WP_018478939.1

8. Purine-nucleoside phosphorylase (Deoxyinosine), EC 2.4.2.4
   Deoxyinosine + Phosphate ⇌ 2-Deoxy-D-ribose 1-phosphate + Hypoxanthine  (cytosol)
   Genes: WP_018478939.1

9. Deoxyuridine phosphorylase, EC 2.4.2.4
   Deoxyuridine + Phosphate ⇌ 2-Deoxy-D-ribose 1-phosphate + Uracil  (cytosol)
   Genes: WP_018478939.1

10. Purine-nucleoside phosphorylase (Deoxyadenosine), EC 2.4.2.1
   Deoxyadenosine + Phosphate ⇌ 2-Deoxy-D-ribose 1-phosphate + Adenine  (cytosol)
   Genes: WP_018478939.1

11. Purine-nucleoside phosphorylase (Deoxyguanosine), EC 2.4.2.4
   Deoxyguanosine + Phosphate ⇌ 2-Deoxy-D-ribose 1-phosphate + Guanine  (cytosol)
   Genes: WP_018478939.1

12. Guanine deaminase, EC 3.5.4.3
   Guanine + H+ + H2O → Ammonium + Xanthine  (cytosol)
   Genes: WP_018477419.1

13. Purine-nucleoside phosphorylase (Xanthosine), EC 2.4.2.1
   Phosphate + Xanthosine ⇌ Alpha-D-Ribose 1-phosphate + Xanthine  (cytosol)
   Genes: WP_018478939.1

14. Purine-nucleoside phosphorylase (Adenosine), EC 2.4.2.1
   Adenosine + Phosphate ⇌ Adenine + Alpha-D-Ribose 1-phosphate  (cytosol)
   Genes: WP_018478939.1

15. Purine-nucleoside phosphorylase (Guanosine), EC 2.4.2.15
   Guanosine + Phosphate ⇌ Guanine + Alpha-D-Ribose 1-phosphate  (cytosol)
   Genes: WP_018478939.1

16. Guanine phosphoribosyltransferase, EC 2.4.2.8
   Guanine + 5-Phospho-alpha-D-ribose 1-diphosphate → GMP + Diphosphate  (cytosol)
   Genes: WP_018479845.1

17. Guanylate kinase (GMP:ATP), EC 2.7.4.8
   ATP + GMP ⇌ ADP + GDP  (cytosol)
   Genes: WP_018476822.1

18. 5'-nucleotidase (GMP), EC 3.1.3.5
   GMP + H2O → Guanosine + Phosphate  (cytosol)
   Genes: WP_018477098.1 or WP_018477723.1

19. Xanthine phosphoribosyltransferase, EC 2.4.2.8
   5-Phospho-alpha-D-ribose 1-diphosphate + Xanthine → Diphosphate + Xanthosine 5'-phosphate  (cytosol)

20. 5'-nucleotidase (XMP), EC 3.1.3.5
   H2O + Xanthosine 5'-phosphate → Phosphate + Xanthosine  (cytosol)
   Genes: WP_018477098.1 or WP_018477723.1

21. Uracil phosphoribosyltransferase, EC 2.4.2.9
   5-Phospho-alpha-D-ribose 1-diphosphate + Uracil → Diphosphate + UMP  (cytosol)
   Genes: WP_018476943.1 or WP_018477045.1 or WP_018479871.1

22. 5'-nucleotidase (UMP), EC 3.1.3.5
   H2O + UMP → Phosphate + Uridine  (cytosol)
   Genes: WP_018477098.1 or WP_018477723.1 or WP_018479549.1

23. Uridine kinase  ATPUridine, EC 2.7.1.48
   ATP + Uridine → ADP + H+ + UMP  (cytosol)
   Genes: WP_018476940.1

24. UMP kinase, EC 2.7.4.4
   ATP + UMP ⇌ ADP + UDP  (cytosol)
   Genes: WP_018479405.1 or WP_026236164.1

25. Uridine kinase (GTP:Uridine), EC 2.7.1.48
   GTP + Uridine → GDP + H+ + UMP  (cytosol)
   Genes: WP_018476940.1

26. Ap4A synthetase, EC 2.7.7
   2 ATP + H+ → P1,P4-Bis(5'-adenosyl) tetraphosphate + Diphosphate  (cytosol)
   Genes: WP_018479808.1

27. Ap4A hydrolase, EC 3.6.1.41
   P1,P4-Bis(5'-adenosyl) tetraphosphate + H2O → 2 ADP + 2 H+  (cytosol)
   Genes: WP_018476321.1 or WP_018478029.1

28. ATP amine hydrolysis (spontaneous), EC 3.5.4.18
   ATP + H+ + H2O → ITP + Ammonium  (cytosol)
   Genes: none (spontaneous)

29. Adentylate kinase (ITP)
   AMP + ITP ⇌ ADP + IDP  (cytosol)
   Genes: WP_026236536.1

30. Nucleoside-triphosphatase (ITP), EC 3.6.1.5
   H2O + ITP → H+ + IDP + Phosphate  (cytosol)
   Genes: WP_018477177.1 or WP_018478754.1

31. Nucleoside triphosphate pyrophosphorylase (itp), EC 3.6.1.8
   H2O + ITP → H+ + IMP + Diphosphate  (cytosol)
   Genes: WP_018479934.1

32. Cytosine deaminase, EC 3.5.4.1
   Cytosine + H+ + H2O → Ammonium + Uracil  (cytosol)
   Genes: WP_018477557.1 or WP_026236499.1

33. Cytidylate kinase (CMP), EC 2.7.4.25
   ATP + CMP ⇌ ADP + CDP  (cytosol)
   Genes: WP_018479405.1

34. Nucleoside-diphosphate kinase (ATP:CDP), EC 2.7.4.6
   ATP + CDP ⇌ ADP + CTP  (cytosol)
   Genes: WP_018476747.1

35. Nucleoside-triphosphatase (CTP), EC 3.6.1.5
   CTP + H2O → CDP + H+ + Phosphate  (cytosol)
   Genes: WP_018477177.1

36. Pyruvate kinase(4), EC 2.7.1.40
   CDP + H+ + Phosphoenolpyruvate → CTP + Pyruvate  (cytosol)
   Genes: WP_018479420.1

37. Nucleoside triphosphate pyrophosphorylase (ctp), EC 3.6.1.8
   CTP + H2O → CMP + H+ + Diphosphate  (cytosol)
   Genes: WP_018477766.1 or WP_018479934.1

38. Ribonucleoside triphosphate reductase  CTP, EC 1.17.4.2
   CTP + Reduced thioredoxin → DCTP + H2O + Oxidized thioredoxin  (cytosol)
   Genes: WP_018477941.1

39. DCTP deaminase, EC 3.5.4.13
   DCTP + H+ + H2O → DUTP + Ammonium  (cytosol)
   Genes: WP_018477397.1

40. DUTP diphosphatase, EC 3.6.1.23
   DUTP + H2O → DUMP + H+ + Diphosphate  (cytosol)
   Genes: WP_018479617.1 or WP_018479934.1

41. 5'-nucleotidase (dUMP), EC 3.1.3.89
   DUMP + H2O → Deoxyuridine + Phosphate  (cytosol)
   Genes: WP_018477098.1 or WP_018479549.1

42. Deoxyuridine kinase (ATP:Deoxyuridine), EC 2.7.1.21
   ATP + Deoxyuridine → ADP + DUMP + H+  (cytosol)
   Genes: WP_026236157.1

43. Thymidylate synthase, EC 2.1.1.45
   DUMP + 5,10-Methylenetetrahydrofolate → 7,8-Dihydrofolate + DTMP  (cytosol)
   Genes: WP_018477933.1

44. DTMP kinase, EC 2.7.4.9
   ATP + DTMP ⇌ ADP + DTDP  (cytosol)

45. Nucleoside-diphosphate kinase (ATP:dTDP), EC 2.7.4.6
   ATP + DTDP ⇌ ADP + DTTP  (cytosol)
   Genes: WP_018476747.1

46. Nucleoside triphosphate pyrophosphorylase (dttp), EC 3.6.1.19
   DTTP + H2O → DTMP + H+ + Diphosphate  (cytosol)
   Genes: WP_018479934.1

47. 5'-nucleotidase (dTMP), EC 3.1.3.89
   DTMP + H2O → Phosphate + Thymidine  (cytosol)
   Genes: WP_018477098.1 or WP_018479549.1

48. Thymidine kinase (ATP:thymidine), EC 2.7.1.21
   ATP + Thymidine → ADP + DTMP + H+  (cytosol)
   Genes: WP_026236157.1

49. Uridylate kinase (dUMP), EC 2.7.4.9
   ATP + DUMP ⇌ ADP + DUDP  (cytosol)
   Genes: WP_018479405.1

50. Nucleoside-diphosphate kinase (ATP:dUDP), EC 2.7.4.6
   ATP + DUDP ⇌ ADP + DUTP  (cytosol)
   Genes: WP_018476747.1

51. Nucleoside-diphosphate kinase (ATP:dCDP), EC 2.7.4.6
   ATP + DCDP ⇌ ADP + DCTP  (cytosol)
   Genes: WP_018476747.1

52. Nucleoside triphosphate pyrophosphorylase (dctp), EC 3.6.1.65
   DCTP + H2O → DCMP + H+ + Diphosphate  (cytosol)
   Genes: WP_018477766.1 or WP_018479934.1

53. Cytidylate kinase (dCMP), EC 2.7.4.25
   ATP + DCMP ⇌ ADP + DCDP  (cytosol)
   Genes: WP_018479405.1

54. 5'-nucleotidase (dCMP), EC 3.1.3.89
   DCMP + H2O → Deoxycytidine + Phosphate  (cytosol)
   Genes: WP_018477098.1

55. Deoxycytidine deaminase, EC 3.5.4.5
   Deoxycytidine + H+ + H2O → Deoxyuridine + Ammonium  (cytosol)
   Genes: WP_018477249.1

56. Ribonucleoside-triphosphate reductase (CTP) (flavodoxin)
   CTP + Flavodoxin (reduced) - obsolete → DCTP + H2O + Flavodoxin (oxidized) - obsolete  (cytosol)

57. Ribonucleoside-diphosphate reductase (CDP), EC 1.17.4.1
   CDP + Reduced thioredoxin → DCDP + H2O + Oxidized thioredoxin  (cytosol)
   Genes: WP_018477034.1 or WP_018479220.1

58. Diguanylate cyclase
   2 GTP → 2 Diphosphate + Cyclic diguanosine monophosphate  (cytosol)
   Genes: WP_018476244.1 or WP_018476907.1 or WP_018478243.1 or WP_018479234.1 or WP_083919437.1

59. GTP amine hydrolysis (spontaneous)
   GTP + H+ + H2O → Ammonium + XTP  (cytosol)
   Genes: none (spontaneous)

60. Nucleoside triphosphate pyrophosphorylase (xtp), EC 3.6.1.66
   H2O + XTP → H+ + Diphosphate + Xanthosine 5'-phosphate  (cytosol)
   Genes: WP_018476941.1

61. Linear diguanylate phosphodiesterase
   H2O + 5-Phosphoguanylyl(3->5)guanosine → 2 GMP + H+  (cytosol)

62. Nucleoside-diphosphate kinase (ATP:GDP), EC 2.7.4.6
   ATP + GDP ⇌ ADP + GTP  (cytosol)
   Genes: WP_018476747.1

63. Nucleoside-diphosphate kinase (ATP:UDP), EC 2.7.4.6
   ATP + UDP ⇌ ADP + UTP  (cytosol)
   Genes: WP_018476747.1

64. Nucleoside triphosphate pyrophosphorylase (utp), EC 3.6.1.8
   H2O + UTP → H+ + Diphosphate + UMP  (cytosol)
   Genes: WP_018479934.1

65. Ribonucleoside triphosphate reductase  UTP, EC 1.17.4.2
   Reduced thioredoxin + UTP → DUTP + H2O + Oxidized thioredoxin  (cytosol)
   Genes: WP_018477941.1

66. Nicotinate-nucleotide adenylyltransferase, EC 2.7.7.18
   ATP + H+ + Nicotinate D-ribonucleotide ⇌ Deamino-NAD+ + Diphosphate  (cytosol)
   Genes: WP_018476823.1

67. 5'-nucleotidase (CMP), EC 3.1.3.91
   CMP + H2O → Cytidine + Phosphate  (cytosol)
   Genes: WP_018477098.1 or WP_018477723.1 or WP_018480095.1

68. Cytidine deaminase, EC 3.5.4.5
   Cytidine + H+ + H2O → Ammonium + Uridine  (cytosol)
   Genes: WP_018477249.1

69. ATP:cytidine 5'-phosphotransferase, EC 2.7.1.48
   ATP + Cytidine → ADP + CMP + H+  (cytosol)
   Genes: WP_018476940.1

70. Cytidine kinase (GTP), EC 2.7.1.48
   Cytidine + GTP → CMP + GDP + H+  (cytosol)
   Genes: WP_018476940.1

71. 5'-nucleotidase (AMP), EC 3.1.3.5
   AMP + H2O → Adenosine + Phosphate  (cytosol)
   Genes: WP_018477098.1 or WP_018477723.1 or WP_018480095.1

72. Adenosine kinase, EC 2.7.1.74
   Adenosine + ATP → ADP + AMP + H+  (cytosol)
   Genes: WP_018479731.1 or WP_026236536.1 or WP_026236539.1

73. Nucleoside-triphosphatase (GTP), EC 3.6.5.6
   GTP + H2O → GDP + H+ + Phosphate  (cytosol)
   Genes: WP_018477177.1

74. Nucleoside triphosphate pyrophosphorylase (gtp), EC 3.6.1.8
   GTP + H2O → GMP + H+ + Diphosphate  (cytosol)
   Genes: WP_018479934.1

75. Nucleoside triphosphate pyrophosphorylase (atp), EC 3.6.1.8
   ATP + H2O → AMP + H+ + Diphosphate  (cytosol)
   Genes: WP_018479934.1

76. Pyruvate kinase(2), EC 2.7.1.40
   H+ + Phosphoenolpyruvate + UDP → Pyruvate + UTP  (cytosol)
   Genes: WP_018479420.1

77. Pyruvate kinase(3), EC 2.7.1.40
   GDP + H+ + Phosphoenolpyruvate → GTP + Pyruvate  (cytosol)
   Genes: WP_018479420.1

78. Ribonucleoside-diphosphate reductase (ADP), EC 1.17.4.1
   ADP + Reduced thioredoxin → DADP + H2O + Oxidized thioredoxin  (cytosol)
   Genes: WP_018477034.1 or WP_018479220.1

79. Deoxyadenylate kinase, EC 2.7.4.3
   ATP + DAMP ⇌ ADP + DADP  (cytosol)
   Genes: WP_018478391.1 or WP_026236536.1

80. Nucleoside-diphosphate kinase (ATP:dADP), EC 2.7.4.6
   ATP + DADP ⇌ ADP + DATP  (cytosol)
   Genes: WP_018476747.1

81. DATP amine hydrolysis (spontaneous)
   DATP + H+ + H2O → DITP + Ammonium  (cytosol)
   Genes: none (spontaneous)

82. Nucleoside triphosphate pyrophosphorylase (ditp), EC 3.6.1.66
   DITP + H2O → DIMP + H+ + Diphosphate  (cytosol)
   Genes: WP_018476941.1 or WP_018479934.1

83. 5'-nucleotidase (dIMP)
   DIMP + H2O → Deoxyinosine + Phosphate  (cytosol)

84. Nucleoside triphosphate pyrophosphorylase (datp), EC 3.6.1.19
   DATP + H2O → DAMP + H+ + Diphosphate  (cytosol)
   Genes: WP_018479934.1

85. 5'-nucleotidase (dAMP), EC 3.1.3.89
   DAMP + H2O → Deoxyadenosine + Phosphate  (cytosol)
   Genes: WP_018477098.1

86. Ribonucleoside-diphosphate reductase (GDP), EC 1.17.4.1
   GDP + Reduced thioredoxin → DGDP + H2O + Oxidized thioredoxin  (cytosol)
   Genes: WP_018477034.1 or WP_018479220.1

87. Nucleoside-diphosphate kinase (ATP:dGDP), EC 2.7.4.6
   ATP + DGDP ⇌ ADP + DGTP  (cytosol)
   Genes: WP_018476747.1

88. Nucleoside triphosphate pyrophosphorylase (dgtp), EC 3.6.1.19
   DGTP + H2O → DGMP + H+ + Diphosphate  (cytosol)
   Genes: WP_018479934.1

89. 5'-nucleotidase (dGMP), EC 3.1.3.89
   DGMP + H2O → Deoxyguanosine + Phosphate  (cytosol)
   Genes: WP_018477098.1

90. Nucleoside triphosphate tripolyhydrolase, EC 3.1.5.1
   DGTP + H2O → Deoxyguanosine + Inorganic triphosphate  (cytosol)
   Genes: WP_018476221.1

91. Ribonucleoside-diphosphate reductase (UDP), EC 1.17.4.1
   Reduced thioredoxin + UDP → DUDP + H2O + Oxidized thioredoxin  (cytosol)
   Genes: WP_018477034.1 or WP_018479220.1

92. Ribonucleoside triphosphate reductase  ATP, EC 1.17.4.2
   ATP + Reduced thioredoxin → DATP + H2O + Oxidized thioredoxin  (cytosol)
   Genes: WP_018477941.1

93. Ribonucleoside triphosphate reductase  GTP, EC 1.17.4.2
   GTP + Reduced thioredoxin → DGTP + H2O + Oxidized thioredoxin  (cytosol)
   Genes: WP_018477941.1

Genes: WP_018478253.1, WP_018479298.1, WP_018479406.1, WP_026236536.1, WP_018476822.1, WP_018479731.1, WP_026236539.1, WP_018478252.1, WP_018476321.1, WP_018478029.1, WP_018479808.1, WP_018477557.1, WP_026236499.1, WP_018477249.1, WP_018476940.1, WP_018479405.1, WP_018478391.1, WP_018477397.1, WP_018476244.1, WP_018476907.1, WP_018478243.1, WP_018479234.1, WP_083919437.1, WP_026236157.1, WP_018478939.1, WP_018479617.1, WP_018479934.1, WP_018477419.1, WP_018479845.1, WP_018476747.1, WP_018476823.1, WP_018477098.1, WP_018479549.1, WP_018477723.1, WP_018480095.1, WP_018477177.1, WP_018478754.1, WP_018476941.1, WP_018477766.1, WP_018476221.1, WP_018479420.1, WP_018477034.1, WP_018479220.1, WP_018477941.1, WP_018477933.1, WP_026236164.1, WP_018476943.1, WP_018477045.1, WP_018479871.1